A KEGG organism pathway
Organism: Pseudomonas xantholysinigenes (Prokaryotes > Bacteria > other Gammaproteobacteria > Pseudomonas)
Derived from the reference map by orthology, which does not show that the pathway is active here.
Only part of this genome's gene assignments is listed here.

Interactions and regulation (reference wiring, genes placed by orthology)
  HU772_022790 [chpA] activates pilH and pilG by phosphorylation.
  HU772_007340 [sagS] activates HU772_017175 [hptB] by phosphorylation.
  HU772_017175 [hptB] activates HU772_017180 [hsbR] by phosphorylation.
  HU772_016280 [two-component system, sensor histidine kinase] activates HU772_017175 [hptB] by phosphorylation.
  HU772_003150 [ladS] activates HU772_006180 [barA].
  HU772_006180 [barA] activates uvrY by phosphorylation.
  The complex of HU772_019260 [wspA] + HU772_019255 [wspB] + HU772_019240 [wspE] activates HU772_019230 [wspR] and HU772_019235 [wspF] by phosphorylation.
  HU772_019235 [wspF] inhibits HU772_019260 [wspA].
  HU772_021955 [retS] inhibits HU772_006180 [barA].
  3',5'-Cyclic diGMP activates HU772_004410 [alg44]/HU772_009420 [alg44].
  3',5'-Cyclic diGMP inhibits fleQ.
  fleQ represses expression of HU772_004365 [algA]/HU772_008215 [algA]/HU772_008210 [pslH].

Genes
  trpE (HU772_002240): anthranilate synthase component I [K01657; EC 4.1.3.27]
  HU772_002250: aminodeoxychorismate/anthranilate synthase component II [K01658; EC 4.1.3.27]
  flgM (HU772_017340): negative regulator of flagellin synthesis FlgM [K02398]
  pilG (HU772_022810): twitching motility response regulator PilG [K02657]
  pilH (HU772_022805): twitching motility response regulator PilH [K02658]
  cpdA (HU772_022430): 3',5'-cyclic-AMP phosphodiesterase [K03651; EC 3.1.4.53]
  HU772_022790: Hpt domain-containing protein [K06596]
  HU772_006180: response regulator [K07678; EC 2.7.13.3]
  uvrY (HU772_009440): UvrY/SirA/GacA family response regulator transcription factor [K07689]
  fleQ (HU772_017230): sigma-54 dependent transcriptional regulator, flagellar regulatory protein [K10941]
  HU772_019230: PleD family two-component system response regulator [K11444; EC 2.7.7.65]
  tagF (HU772_001355): type VI secretion system protein ImpM [K11890]
  tssM (HU772_001350): type VI secretion system protein ImpL [K11891]
  tssK (HU772_001340): type VI secretion system protein ImpJ [K11893]
  tssG (HU772_001285): type VI secretion system protein ImpH [K11895]
  tssC (HU772_001315): type VI secretion system protein ImpC [K11900]
  tssB (HU772_001320): type VI secretion system protein ImpB [K11901]
  tssA (HU772_001325): type VI secretion system protein ImpA [K11902]
  tssH (HU772_001280): type VI secretion system protein VasG [K11907]
  HU772_001365: protein kinase [K11912; EC 2.7.11.1]
  tagH (HU772_001330): type VI secretion system protein [K11913]
  HU772_001360: protein phosphatase 2C domain-containing protein [K11915; EC 3.1.3.16]
  HU772_019260: methyl-accepting chemotaxis protein [K13487]
  HU772_019255: chemotaxis protein CheW [K13488]
  HU772_019240: hybrid sensor histidine kinase/response regulator [K13490]
  HU772_019235: chemotaxis response regulator protein-glutamate methylesterase [K13491; EC 3.1.1.61]
  HU772_004365: mannose-1-phosphate guanylyltransferase/mannose-6-phosphate isomerase [K16011; EC 2.7.7.13, 5.3.1.8]
  HU772_008215: mannose-1-phosphate guanylyltransferase/mannose-6-phosphate isomerase [K16011; EC 2.7.7.13, 5.3.1.8]
  HU772_004410: alginate biosynthesis protein Alg44 [K19291; EC 2.4.1.33]
  HU772_009420: PilZ domain-containing protein [K19291; EC 2.4.1.33]
  HU772_003150: hybrid sensor histidine kinase/response regulator [K20971]
  HU772_021955: response regulator [K20972]
  HU772_007340: response regulator [K20973; EC 2.7.13.3]
  HU772_016280: response regulator [K20974; EC 2.7.13.3]
  HU772_017175: Hpt domain-containing protein [K20976]
  HU772_017180: SpoIIE family protein phosphatase [K20977]
  HU772_008210: glycosyltransferase family 4 protein [K21001]
  HU772_021600: diguanylate cyclase [K21021; EC 2.7.7.65]
  HU772_014355: EAL domain-containing protein [K21023; EC 2.7.7.65]
  HU772_004865: EAL domain-containing protein [K21024; EC 3.1.4.52]

Name of this pathway: Biofilm formation - Pseudomonas aeruginosa - Pseudomonas xantholysinigenes
KEGG pathway pxn02025
Class: Cellular Processes > Cellular community - prokaryotes
